Fatty acids biosynthesis in Butyrivibrio proteoclasticus B316

Genome GCF_000145035.1 (Clostridia); 12 of 15 orthologous groups present.

- AccA, Acetyl-CoA carboxylase alpha subunit (COG0825; EC 6.4.1.2): BPR_RS06485 (WP_013280665.1, 184 aa)
- AccB, Biotin carboxyl carrier protein (COG0511): BPR_RS06465 (WP_013280661.1, 137 aa)
- AccD, Acetyl-CoA carboxylase beta subunit (COG0777; EC 6.4.1.2): BPR_RS06480 (WP_013280664.1, 279 aa)
- FabD, Malonyl CoA-acyl carrier protein transacylase (COG0331; EC 2.3.1.39): BPR_RS06450 (WP_013280658.1, 321 aa)
- FabG, 3-oxoacyl-[acyl-carrier-protein] reductase (COG1028; EC 1.1.1.100): BPR_RS04780 (WP_013280328.1, 280 aa), BPR_RS06455 (WP_013280659.1, 246 aa), BPR_RS12650 (WP_013281878.1, 240 aa)
- FabA, 3-hydroxymyristoyl/3-hydroxydecanoyl-[acyl carrier protein] dehydratase (COG0764; EC 4.2.1.59): BPR_RS06470 (WP_013280662.1, 142 aa)
- FabB, 3-oxoacyl-[acyl-carrier-protein] synthase (COG0304; EC 2.3.1.41): BPR_RS06460 (WP_013280660.1, 414 aa)
- PaaJ, Acetyl-CoA acetyltransferase (COG0183; EC 2.3.1.9): BPR_RS12565 (WP_013281861.1, 393 aa), BPR_RS12630 (WP_042257064.1, 397 aa)
- FadB, 3-hydroxyacyl-CoA dehydrogenase (COG1250; EC 1.1.1.35): BPR_RS12620 (WP_013281872.1, 290 aa)
- CaiD, Enoyl-CoA hydratase/carnithine racemase (COG1024; EC 4.2.1.17;EC 4.2.1.149): BPR_RS12625 (WP_013281873.1, 264 aa)
- CaiA, Acyl-CoA dehydrogenase (COG1960; EC 1.3.99.-): BPR_RS12615 (WP_013281871.1, 386 aa)
- AcpP, Acyl carrier protein (COG0236): BPR_RS01330 (WP_013279656.1, 74 aa), BPR_RS01360 (WP_042256325.1, 5848 aa), BPR_RS06440 (WP_013280656.1, 77 aa), BPR_RS08005 (WP_013280966.1, 78 aa)
Not found in this genome: AccC (COG0439), FabH (COG0332), FabI (COG0623)
